EMBL GEMs Paenibacillus chitinolyticus NBRC 15660: Histidine metabolism
Organism: Paenibacillus chitinolyticus NBRC 15660
9 reactions and 10 genes.
The model file names no subsystems; reactions are grouped by the subsystem or pathway that their identifiers have in BiGG, VMH, KEGG or MetaCyc, so a group may be only a fragment of its pathway.

- Allantoate + H2O <-> (-)-Ureidoglycolate + Urea in the cytosol. Allantoate amidinohydrolase  reversible (EC 3.5.3.4), no gene assigned.
- 1-(5-Phosphoribosyl)-5-[(5-phosphoribosylamino)methylideneamino]imidazole-4-carboxamide <-> 5-[(5-phospho-1-deoxyribulos-1-ylamino)methylideneamino]-1-(5-phosphoribosyl)imidazole-4-carboxamide in the cytosol. 1-(5-phosphoribosyl)-5-[(5-phosphoribosylamino)methylideneamino)imidazole-4-carboxamide isomerase (EC 5.3.1.16), encoded by hisA [WP_042232327_1].
- L-Glutamine + 5-[(5-phospho-1-deoxyribulos-1-ylamino)methylideneamino]-1-(5-phosphoribosyl)imidazole-4-carboxamide -> 5-Amino-1-(5-Phospho-D-ribosyl)imidazole-4-carboxamide + D-erythro-1-(Imidazol-4-yl)glycerol 3-phosphate + L-Glutamate + H+ in the cytosol. Imidazole-glycerol-3-phosphate synthase (EC 4.1.3.-), encoded by hisF [WP_042232324_1] or (hisF [WP_042232324_1] and hisH [WP_042232330_1]).
- L-Glutamate + 3-(Imidazol-4-yl)-2-oxopropyl phosphate -> 2-Oxoglutarate + L-Histidinol phosphate in the cytosol. Histidinol-phosphate transaminase (EC 2.6.1.9), encoded by hisC [WP_053228690_1].
- H2O + L-Histidinol phosphate -> L-Histidinol + Phosphate in the cytosol. Histidinol-phosphatase (EC 3.1.3.15), encoded by hisJ [WP_042234567_1] or PC41400_RS27390 [WP_042234939_1].
- H2O + L-Histidinol + 2 NAD+ -> 3 H+ + L-Histidine + 2 NADH in the cytosol. Histidinol dehydrogenase (EC 1.1.1.23), encoded by hisD [WP_042232332_1].
- ATP + Alpha-D-Ribose 5-phosphate <-> AMP + H+ + 5-Phospho-alpha-D-ribose 1-diphosphate in the cytosol. Phosphoribosylpyrophosphate synthetase (EC 2.7.6.1), encoded by PC41400_RS03445 [WP_042232320_1].
- ATP + 5-Phospho-alpha-D-ribose 1-diphosphate -> Diphosphate + 1-(5-Phosphoribosyl)-ATP in the cytosol. ATP phosphoribosyltransferase (EC 2.4.2.17), encoded by hisG [WP_042232333_1].
- H2O + 1-(5-Phosphoribosyl)-ATP -> H+ + Diphosphate + 1-(5-Phosphoribosyl)-AMP in the cytosol. Phosphoribosyl-ATP pyrophosphatase (EC 3.6.1.31), encoded by hisIE [WP_042232322_1].

Genes: hisG, hisD, hisJ, PC41400_RS27390, hisC, hisF, hisH, hisIE, hisA, PC41400_RS03445